Pathway: Nicotinate and nicotinamide metabolism - Amaranthus tricolor (tampala)
KEGG pathway atri00760
Organism: Amaranthus tricolor (tampala) (Eukaryotes > Plants > Eudicots > Amaranth family)
Projected from a reference pathway through KEGG orthologs, so not all of it need apply to this organism.
Class: Metabolism > Metabolism of cofactors and vitamins

## NAD biosynthesis, aspartate => quinolinate => NAD (module M00115, complete in this genome)
Step 1: L-Aspartate => Iminoaspartate. L-Aspartate + Oxygen <=> Iminoaspartate + Hydrogen peroxide (R00481, EC 1.4.3.16). Catalysed by L-aspartate oxidase: 130818755.
Step 2: Iminoaspartate => Quinolinate. Quinolinate + 2 H2O + Orthophosphate <=> Iminoaspartate + Glycerone phosphate (R04292, EC 2.5.1.72). Catalysed by quinolinate synthase: 130813008.
Step 3: Quinolinate => Nicotinate D-ribonucleotide. Nicotinate D-ribonucleotide + Diphosphate + CO2 <=> Quinolinate + 5-Phospho-alpha-D-ribose 1-diphosphate (R03348, EC 2.4.2.19). Catalysed by nicotinate-nucleotide pyrophosphorylase (carboxylating): 130805125.
Step 4: Nicotinate D-ribonucleotide <=> Deamino-NAD+. ATP + Nicotinate D-ribonucleotide <=> Diphosphate + Deamino-NAD+ (R03005, EC 2.7.7.1, 2.7.7.18). Catalysed by nicotinamide mononucleotide adenylyltransferase: 130811377.
Step 5: Deamino-NAD+ => NAD+. ATP + Deamino-NAD+ + L-Glutamine + H2O <=> AMP + Diphosphate + NAD+ + L-Glutamate (R00257, EC 6.3.5.1). Catalysed by NAD+ synthase (glutamine-hydrolysing): 130800785.

## Further reactions
* Nicotinate D-ribonucleotide <=> Nicotinate. Nicotinate D-ribonucleotide + Diphosphate + ADP + Orthophosphate <=> Nicotinate + 5-Phospho-alpha-D-ribose 1-diphosphate + ATP + H2O + H+ (R01724, EC 6.3.4.21). Catalysed by nicotinate phosphoribosyltransferase: 130823170.
* Nicotinate D-ribonucleotide => Nicotinate D-ribonucleoside. Nicotinate D-ribonucleotide + H2O <=> Nicotinate D-ribonucleoside + Orthophosphate (R03346, EC 3.1.3.5, 3.1.3.-). Catalysed by 5'/3'-nucleotidase: 130824421, 130813221, 130816020; pyrimidine and pyridine-specific 5'-nucleotidase: 130804721.
* Nicotinate D-ribonucleoside => Nicotinate. Nicotinate D-ribonucleoside + H2O <=> Nicotinate + D-Ribose (R10046, EC 3.2.2.3). Catalysed by uridine nucleosidase: 130809117, 130813291.
* Deamino-NAD+ => Nicotinate D-ribonucleotide. Deamino-NAD+ + H2O <=> AMP + Nicotinate D-ribonucleotide (R03004, EC 3.6.1.22, 3.6.1.9). Catalysed by ectonucleotide pyrophosphatase/phosphodiesterase family member 1/3: 130824432, 130814907; NAD+ diphosphatase: 130823790.
* NAD+ => Nicotinamide D-ribonucleotide. NAD+ + H2O <=> AMP + Nicotinamide D-ribonucleotide (R00103, EC 3.6.1.22, 3.6.1.9). Catalysed by ectonucleotide pyrophosphatase/phosphodiesterase family member 1/3: 130824432, 130814907; NAD+ diphosphatase: 130823790.
* Nicotinamide D-ribonucleotide <=> NAD+. ATP + Nicotinamide D-ribonucleotide <=> Diphosphate + NAD+ (R00137, EC 2.7.7.1, 2.7.7.18). Catalysed by nicotinamide mononucleotide adenylyltransferase: 130811377.
* NAD+ => NADP+. ATP + NAD+ <=> ADP + NADP+ (R00104, EC 2.7.1.23). Catalysed by NAD+ kinase: 130810524, 130828154, 130817966.
* NAD+ => Nicotinamide. NAD+ + Histone N6-acetyl-L-lysine + H2O <=> Nicotinamide + Histone-L-lysine + O-Acetyl-ADP-ribose + H+ (R10633, EC 2.3.1.286). Catalysed by NAD-dependent protein deacetylase/lipoamidase sirtuin 4: 130817523; NAD-dependent protein deacetylase sirtuin 6: 130808025.
* NAD+ => Nicotinamide. NAD+ + Protein N6-acetyl-L-lysine + H2O <=> Nicotinamide + Protein lysine + O-Acetyl-ADP-ribose + H+ (R10634, EC 2.3.1.286). Catalysed by NAD-dependent protein deacetylase/lipoamidase sirtuin 4: 130817523; NAD-dependent protein deacetylase sirtuin 6: 130808025.
* Nicotinamide D-ribonucleotide => Nicotinamide-beta-riboside. Nicotinamide D-ribonucleotide + H2O <=> Nicotinamide-beta-riboside + Orthophosphate (R02323, EC 3.1.3.5, 3.1.3.-). Catalysed by 5'/3'-nucleotidase: 130824421, 130813221, 130816020; pyrimidine and pyridine-specific 5'-nucleotidase: 130804721.
* Nicotinamide-beta-riboside => Nicotinamide. Nicotinamide-beta-riboside + H2O <=> Nicotinamide + D-Ribose (R01273, EC 3.2.2.3). Catalysed by uridine nucleosidase: 130809117, 130813291.

## Modules complete in this genome
* NAD biosynthesis, aspartate => quinolinate => NAD (M00115)
